Protein neddylation in Rhizoctonia solani AG-1 IB

Class: Protein modification. Proteins placed by automatic annotation (unreviewed entries).

Other members. Genes: RSOLAG1IB_06401 (A0A0B7F658), RSOLAG1IB_07507 (A0A0B7FGP6)
